Streptomyces sp. DSM 118878
===========================

Carbohydrate-active enzymes of this genome, by CAZy family (locus or protein name [GenBank protein]).
Taxonomy ID: 3425866
Lineage: cellular organisms; Bacteria; Bacillati; Actinomycetota; Actinomycetes; Kitasatosporales; Streptomycetaceae; Streptomyces; unclassified Streptomyces
Glycoside Hydrolases (GH) in 96 proteins; GlycosylTransferases (GT) in 70 proteins; Polysaccharide Lyases (PL) in 8 proteins; Carbohydrate Esterases (CE) in 7 proteins; Auxiliary Activitys (AA) in 4 proteins; Carbohydrate-Binding Modules (CBM) in 34 proteins

GH1 (2): ACRAKF_14905 [YAV83640.1]; ACRAKF_13730 [YAV83424.1]
GH2 (3): ACRAKF_33710 [YAV87059.1]; ACRAKF_14580 [YAV83581.1]; ACRAKF_30295 [YAV86431.1]
GH3 (4): ACRAKF_14705 [YAV87268.1]; ACRAKF_25790 [YAV85607.1]; ACRAKF_01045 [YAV81148.1]; ACRAKF_32680 [YAV86874.1]
GH3+CBM6 (1): ACRAKF_32060 [YAV86758.1]
GH4 (3): ACRAKF_14410 [YAV83550.1]; ACRAKF_32880 [YAV86913.1]; ACRAKF_02645 [YAV81441.1]
GH5 (1): ACRAKF_04775 [YAV81812.1]
GH5+CBM2 (1): ACRAKF_33725 [YAV87062.1]
GH6 (4): ACRAKF_10895 [YAV82917.1]; ACRAKF_15135 [YAV87273.1]; ACRAKF_26595 [YAV85753.1]; ACRAKF_32030 [YAV86752.1]
GH10+CBM2 (1): ACRAKF_01040 [YAV81147.1]
GH13 (7): ACRAKF_05275 (TreS) [YAV81900.1]; ACRAKF_02030 [YAV81330.1]; ACRAKF_26775 [YAV85789.1]; ACRAKF_05280 [YAV81901.1]; ACRAKF_26770 (TreS) [YAV85788.1]; ACRAKF_12200 [YAV83155.1]; ACRAKF_30085 (TreY) [YAV86395.1]
GH15 (2): ACRAKF_09785 [YAV82713.1]; ACRAKF_10125 [YAV82773.1]
GH16 (2): ACRAKF_02235 [YAV81370.1]; ACRAKF_05395 [YAV81923.1]
GH18 (3): ACRAKF_07915 [YAV82377.1]; ACRAKF_07290 [YAV82267.1]; ACRAKF_24545 [YAV85378.1]
GH18+CBM5 (1): ACRAKF_07995 [YAV82391.1]
GH20 (3): ACRAKF_16005 [YAV83840.1]; ACRAKF_15610 [YAV83766.1]; ACRAKF_14825 [YAV83626.1]
GH23 (1): ACRAKF_21190 [YAV84768.1]
GH25 (2): ACRAKF_26885 [YAV85808.1]; ACRAKF_26025 [YAV85649.1]
GH27+CBM51 (1): ACRAKF_06830 [YAV82180.1]
GH30+CBM13 (1): ACRAKF_03270 [YAV81555.1]
GH31 (2): ACRAKF_07695 [YAV82338.1]; ACRAKF_32065 (YicI) [YAV86759.1]
GH33 (2): ACRAKF_32490 [YAV86838.1]; ACRAKF_12390 [YAV83191.1]
GH35 (1): ACRAKF_11105 [YAV82956.1]
GH36 (1): ACRAKF_33500 [YAV87024.1]
GH38 (1): ACRAKF_30395 [YAV86450.1]
GH39 (1): ACRAKF_09500 [YAV82660.1]
GH42 (2): ACRAKF_03275 [YAV81556.1]; ACRAKF_32040 [YAV86754.1]
GH43 (1): ACRAKF_32090 [YAV86764.1]
GH43+CBM91 (1): ACRAKF_32000 [YAV86747.1]
GH46 (1): ACRAKF_31010 [YAV86567.1]
GH48 (1): ACRAKF_32025 (fragment) [YAV87505.1]
GH51 (1): ACRAKF_32085 [YAV86763.1]
GH64 (1): ACRAKF_33185 [YAV86970.1]
GH65 (1): ACRAKF_00445 [YAV81039.1]
GH65+CBM32 (1): ACRAKF_02375 [YAV81393.1]
GH74 (1): ACRAKF_32020 [YAV86751.1]
GH77 (1): ACRAKF_14365 (MalQ) [YAV83541.1]
GH84+CBM32 (1): ACRAKF_14375 [YAV83543.1]
GH89+CBM108 (1): ACRAKF_12165 [YAV83149.1]
GH92 (1): ACRAKF_29650 (fragment) [YAV86312.1]
GH95 (1): ACRAKF_30730 [YAV86514.1]
GH101 (1): ACRAKF_11110 [YAV82957.1]
GH109 (1): ACRAKF_04045 [YAV81694.1]
GH114 (2): ACRAKF_02620 [YAV81437.1]; ACRAKF_03255 [YAV87123.1]
GH176 (1): ACRAKF_28630 [YAV86121.1]
GH178 (1): ACRAKF_12705 [YAV83245.1]
GH184 (2): ACRAKF_06085 [YAV82046.1]; ACRAKF_25230 [YAV85506.1]
GHnc (5): ACRAKF_02750 [YAV81461.1]; ACRAKF_09955 [YAV82741.1]; ACRAKF_12790 [YAV83260.1]; ACRAKF_10985 [YAV82934.1]; ACRAKF_18750 [YAV84327.1]
GHnc+CBM50 (4): ACRAKF_09685 [YAV82694.1]; ACRAKF_23405 [YAV85169.1]; ACRAKF_23410 [YAV85170.1]; ACRAKF_09690 [YAV82695.1]
GT1 (3): ACRAKF_13795 [YAV83437.1]; ACRAKF_19725 [YAV84509.1]; ACRAKF_19775 [YAV84518.1]
GT2 (20): ACRAKF_06650 [YAV82148.1]; ACRAKF_06145 [YAV87164.1]; ACRAKF_18845 [YAV84345.1]; ACRAKF_15125 [YAV83677.1]; ACRAKF_05100 [YAV81870.1]; ACRAKF_20635 [YAV84678.1]; ACRAKF_05095 [YAV81869.1]; ACRAKF_23730 [YAV85228.1]; ACRAKF_15790 [YAV83799.1]; ACRAKF_24000 [YAV85275.1]; ACRAKF_29175 [YAV86224.1]; ACRAKF_09480 [YAV82656.1]; ACRAKF_07885 [YAV82372.1]; ACRAKF_09485 [YAV82657.1]; ACRAKF_30515 [YAV86473.1]; ACRAKF_15805 [YAV87281.1]; ACRAKF_15795 [YAV83800.1]; ACRAKF_18650 [YAV84307.1]; ACRAKF_15855 [YAV83810.1]; ACRAKF_26585 [YAV87412.1]
GT4 (14): ACRAKF_18710 [YAV84319.1]; ACRAKF_29210 [YAV86230.1]; ACRAKF_08355 [YAV82461.1]; ACRAKF_15785 [YAV83798.1]; ACRAKF_13200 [YAV83331.1]; ACRAKF_25410 [YAV85539.1]; ACRAKF_18735 [YAV84324.1]; ACRAKF_11730 [YAV83071.1]; ACRAKF_12715 [YAV83247.1]; ACRAKF_21555 (MshA) [YAV84836.1]; ACRAKF_30530 [YAV86476.1]; ACRAKF_29250 [YAV86238.1]; ACRAKF_09795 [YAV82715.1]; ACRAKF_09655 [YAV82688.1]
GT9 (3): ACRAKF_05090 [YAV81868.1]; ACRAKF_05080 [YAV81866.1]; ACRAKF_30565 (fragment) [YAV86482.1]
GT20 (1): ACRAKF_21895 [YAV84896.1]
GT28 (1): ACRAKF_11465 (MurG) [YAV83023.1]
GT35 (1): ACRAKF_26790 (GlgP) [YAV85792.1]
GT39 (1): ACRAKF_23095 [YAV85113.1]
GT51 (5): ACRAKF_15325 [YAV83714.1]; ACRAKF_24670 [YAV85401.1]; ACRAKF_18510 [YAV84284.1]; ACRAKF_22705 [YAV85047.1]; ACRAKF_20155 [YAV84591.1]
GT81 (2): ACRAKF_21900 [YAV84897.1]; ACRAKF_23960 [YAV85268.1]
GT87 (3): ACRAKF_22060 [YAV84926.1]; ACRAKF_13945 [YAV83465.1]; ACRAKF_12810 [YAV83263.1]
GT89 (1): ACRAKF_14575 [YAV83580.1]
GT119 (4): ACRAKF_14090 (RodA) [YAV83489.1]; ACRAKF_11470 (FtsW) [YAV83024.1]; ACRAKF_19635 [YAV84492.1]; ACRAKF_26095 [YAV85662.1]
GT121 (1): ACRAKF_18720 [YAV84321.1]
GTnc (10): ACRAKF_33420 [YAV87483.1]; ACRAKF_23790 [YAV85240.1]; ACRAKF_24195 [YAV85312.1]; ACRAKF_21000 [YAV84735.1]; ACRAKF_30525 [YAV86475.1]; ACRAKF_05070 [YAV81864.1]; ACRAKF_24005 [YAV85276.1]; ACRAKF_09625 [YAV82682.1]; ACRAKF_05085 [YAV81867.1]; ACRAKF_04630 (fragment) [YAV81788.1]
PL1 (2): ACRAKF_32015 [YAV86750.1]; ACRAKF_29125 [YAV86215.1]
PL1+CE8 (1): ACRAKF_03400 [YAV81580.1]
PL3 (1): ACRAKF_32080 [YAV86762.1]
PL8 (1): ACRAKF_30310 [YAV86434.1]
PL12 (1): ACRAKF_29225 [YAV86233.1]
PL31 (1): ACRAKF_10955 [YAV82928.1]
PLnc (1): ACRAKF_21565 [YAV84838.1]
CE4 (2): ACRAKF_01495 [YAV81232.1]; ACRAKF_30460 [YAV86462.1]
CE9 (1): ACRAKF_21865 (NagA) [YAV84891.1]
CE12 (1): ACRAKF_32010 [YAV86749.1]
CE14 (2): ACRAKF_24400 (McA) [YAV87383.1]; ACRAKF_25185 (MshB) [YAV85498.1]
AA10 (4): ACRAKF_02035 [YAV81331.1]; ACRAKF_09575 [YAV82673.1]; ACRAKF_15110 [YAV83675.1]; ACRAKF_03245 [YAV81551.1]
CBM2+GH18 (1): ACRAKF_26420 [YAV87409.1]
CBM6 (2): ACRAKF_33590 [YAV87038.1]; ACRAKF_32545 [YAV86849.1]
CBM12 (1): ACRAKF_26840 [YAV85801.1]
CBM13 (1): ACRAKF_07265 [YAV82262.1]
CBM13+CBMnc (1): ACRAKF_02910 [YAV81488.1]
CBM16+GH18 (1): ACRAKF_01280 [YAV81193.1]
CBM25+CBM25+GH13 (1): ACRAKF_02725 [YAV81457.1]
CBM32+CBM32+GH87 (1): ACRAKF_02010 [YAV81327.1]
CBM35 (1): ACRAKF_21850 [YAV84889.1]
CBM48+GH13 (6): ACRAKF_26850 (GlgX) [YAV85803.1]; ACRAKF_05290 (GlgX) [YAV81903.1]; ACRAKF_26760 (GlgB) [YAV85786.1]; ACRAKF_30090 (GlgX) [YAV86396.1]; ACRAKF_05265 (GlgB) [YAV87151.1]; ACRAKF_30075 (TreZ) [YAV86393.1]
CBM50+GHnc (1): ACRAKF_01770 [YAV87103.1]
CBM67+GH78 (1): ACRAKF_05505 [YAV81942.1]
CBMnc (1): ACRAKF_21055 [YAV84744.1]